Organism: Carica papaya
Source: MapMan bin assignment (PLAZA 5.0)

Phosphatidate phosphatase (2):
Cpa.g.sc114.16, Cpa.g.sc49.6

Monogalactosyldiacylglycerol synthase (2):
Cpa.g.sc148.42, Cpa.g.sc277.14

Digalactosyldiacylglycerol synthase (1):
Cpa.g.sc18.204

Galactosyltransferase (1):
Cpa.g.sc9.3

Plastidial UDP-glucose pyrophosphorylase (1):
Cpa.g.sc19.149

UDP-sulfoquinovose synthase (1):
Cpa.g.sc7.181

UDP-sulfoquinovose:DAG sulfoquinovosyltransferase (1):
Cpa.g.sc163.3

MapMan bin: Lipid metabolism > galactolipid and sulfolipid biosynthesis
Identifier: 5.3
Parent bin: Lipid metabolism
Child terms with annotated genes: Lipid metabolism > galactolipid and sulfolipid biosynthesis > phosphatidate phosphatase (2); Lipid metabolism > galactolipid and sulfolipid biosynthesis > monogalactosyldiacylglycerol synthase (MGD) (2); Lipid metabolism > galactolipid and sulfolipid biosynthesis > digalactosyldiacylglycerol synthase (DGD) (1); Lipid metabolism > galactolipid and sulfolipid biosynthesis > galactolipid galactosyltransferase (SFR2) (1); Lipid metabolism > galactolipid and sulfolipid biosynthesis > plastidial UDP-glucose pyrophosphorylase (1); Lipid metabolism > galactolipid and sulfolipid biosynthesis > UDP-sulfoquinovose synthase (1); Lipid metabolism > galactolipid and sulfolipid biosynthesis > UDP-sulfoquinovose:DAG sulfoquinovosyltransferase (1)
